Organism: Bordetella petrii DSM 12804, genome GCF_000067205.1 (Betaproteobacteria); 8 of 10 orthologous groups of one pathway present.

- ThrA, Homoserine dehydrogenase (COG0460; EC 1.1.1.3): BPET_RS13910 (WP_041863965.1, 434 aa)
  (1) L-homoserine + NAD(+) = L-aspartate 4-semialdehyde + NADH + H(+). (2) L-homoserine + NADP(+) = L-aspartate 4-semialdehyde + NADPH + H(+)
- MetC, Cystathionine gamma-synthase (COG0626; EC 2.5.1.48): BPET_RS00330 (WP_012247095.1, 396 aa), BPET_RS21035 (WP_012251032.1, 394 aa), BPET_RS21165 (WP_012251058.1, 394 aa)
  O-succinyl-L-homoserine + L-cysteine = L,L-cystathionine + succinate + H(+)
- MET2, Homoserine O-acetyltransferase (COG2021; EC 2.3.1.31): BPET_RS02085 (WP_012247440.1, 424 aa)
  L-homoserine + acetyl-CoA = O-acetyl-L-homoserine + CoA
- MET17, O-acetylhomoserine sulfhydrylase (COG2873; EC 2.5.1.49): BPET_RS13685 (WP_012249613.1, 413 aa)
  O-acetyl-L-homoserine + methanethiol = L-methionine + acetate + H(+)
- MetE, Methionine synthase II (cobalamin-independent) (COG0620; EC 2.1.1.14): BPET_RS10455 (WP_012248975.1, 764 aa)
  5-methyltetrahydropteroyltri-L-glutamate + L-homocysteine = tetrahydropteroyltri-L-glutamate + L-methionine
- MetH1, Methionine synthase I (cobalamin-dependent), methyltransferase domain (COG0646; EC 2.1.1.13): BPET_RS02470 (WP_012247517.1, 1257 aa)
  (6S)-5-methyl-5,6,7,8-tetrahydrofolate + L-homocysteine = (6S)-5,6,7,8-tetrahydrofolate + L-methionine
- MetH2, Methionine synthase I, cobalamin-binding domain (COG1410; EC 2.1.1.13): BPET_RS02470 (WP_012247517.1, 1257 aa)
  (6S)-5-methyl-5,6,7,8-tetrahydrofolate + L-homocysteine = (6S)-5,6,7,8-tetrahydrofolate + L-methionine
- MetK, S-adenosylmethionine synthetase (COG0192; EC 2.5.1.6): BPET_RS24200 (WP_012251606.1, 387 aa)
  L-methionine + ATP + H2O = S-adenosyl-L-methionine + phosphate + diphosphate
Not found in this genome: MetA (COG1897), MetK2 (COG1812)

Pathway or system: Methionine biosynthesis.
